CDP-diacylglycerol biosynthesis in Limnohabitans planktonicus II-D5

Class: Phospholipid metabolism. Proteins placed by automatic annotation (unreviewed entries).

Sub-pathway: CDP-diacylglycerol from sn-glycerol 3-phosphate
Step 3 of 3: phosphatidate cytidylyltransferase (EC 2.7.7.41). Genes: H663_003185 (A0A2T7UHK0)
  a 1,2-diacyl-sn-glycero-3-phosphate + CTP + H(+) = a CDP-1,2-diacyl-sn-glycerol + diphosphate [RHEA:16229]
